A KEGG organism pathway
Organism: Aotus nancymaae (Ma's night monkey) (Eukaryotes > Animals > Mammals > Primates)
The steps and any description are KEGG's general ones. This genome's genes are matched to them by orthology.

Interactions and regulation (reference wiring, genes placed by orthology)
HIF1A induces expression of CD274.
EGF activates EGFR/135271862 [EGFR].
EGFR/135271862 [EGFR] activates HRAS group (HRAS, KRAS, NRAS, 105730743 [NRAS]) and PIK3CB group (PIK3CB, PIK3CA, PIK3CD, PIK3R3, PIK3R2, PIK3R1).
PIK3CB group activates Phosphatidylinositol-3,4,5-trisphosphate.
Phosphatidylinositol-3,4,5-trisphosphate activates AKT3/AKT2/AKT1.
AKT3/AKT2/AKT1 activates CHUK/IKBKB/IKBKG by phosphorylation.
AKT3/AKT2/AKT1 indirectly activates MTOR.
MTOR activates RPS6KB1/RPS6KB2/105707993 [RPS6KB] by phosphorylation.
CHUK/IKBKB/IKBKG phosphorylates NFKBIB/NFKBIA/NFKBIE.
NFKBIB/NFKBIA/NFKBIE dissociates from NFKB1/RELA.
NFKB1/RELA induces expression of CD274.
HRAS group activates RAF1.
RAF1 activates MAP2K1/MAP2K2 by phosphorylation.
MAP2K1/MAP2K2 activates MAPK3/MAPK1 by phosphorylation.
MAPK3/MAPK1 activates FOS/JUN.
FOS/JUN induces expression of CD274.
ALK activates HRAS group and PIK3CB group.
PTEN has lost its interaction with Phosphatidylinositol-3,4,5-trisphosphate.
IFNG activates IFNGR1/IFNGR2.
IFNGR1/IFNGR2 activates HRAS group, PIK3CB group and JAK1/JAK2.
JAK1/JAK2 activates STAT1/STAT3 by phosphorylation.
STAT1/STAT3 induces expression of CD274.
TLR2/TLR4/105722888 [TLR9] activates the complex of MYD88 + TIRAP and the complex of TICAM1 + TICAM2.
The complex of MYD88 + TIRAP indirectly activates TRAF6.
TRAF6 indirectly activates MAP2K1/MAP2K2.
MAPK3/MAPK1 activates NFATC1/NFATC2/NFATC3.
NFATC1/NFATC2/NFATC3 induces expression of CD274.
The complex of TICAM1 + TICAM2 indirectly activates CHUK/IKBKB/IKBKG.
NFKB1/RELA dissociates from NFKBIB/NFKBIA/NFKBIE.
CD274 activates PDCD1.
PDCD1 binds PTPN6/PTPN11.
PTPN6/PTPN11 indirectly induces expression of BATF/BATF3/BATF2.
PTPN6/PTPN11 indirectly inhibits CSNK2A2 group (CSNK2A2, CSNK2A1, CSNK2B, 105714894 [CSNK2B]).
PTPN6/PTPN11 inhibits PRKCQ.
PTPN6/PTPN11 inhibits PIK3CB group and MAPK3/MAPK1 by dephosphorylation.
CSNK2A2 group inhibits PTEN.
PTEN inhibits Phosphatidylinositol-3,4,5-trisphosphate by dephosphorylation.
AKT3/AKT2/AKT1 activates JUN.
JUN activates FOS/JUN.
PRKCQ activates NFKB1/RELA.
MAPK3/MAPK1 activates FOS/JUN by phosphorylation.
CD4 binds LCK.
The complex of TCRBV/105713691 [TRBV] + CD247 indirectly activates PIK3CB group.
The complex of TCRBV/105713691 [TRBV] + CD247 activates MAP3K3.
MAP3K3 activates MAP2K3 and MAP2K6 by phosphorylation.
MAP2K6 activates MAPK11 group (MAPK11, MAPK12, MAPK13, MAPK14) by phosphorylation.
MAP2K3 activates MAPK11 group by phosphorylation.
LAT binds PLCG1.
PLCG1 activates D-myo-Inositol 1,4,5-trisphosphate and Diacylglycerol.
Diacylglycerol activates RASGRP1.
RASGRP1 activates HRAS group.
Calcium cation activates PPP3CC group (PPP3CC, PPP3CA, PPP3CB, PPP3R2, PPP3R1) and RASGRP1.
PPP3CC group activates NFATC2/NFATC1/NFATC3 by dephosphorylation.
CD28 activates PIK3CB group and PRKCQ.

Genes
PIK3CB (105716473): phosphatidylinositol 4,5-bisphosphate 3-kinase catalytic subunit beta isoform isoform X1 [K00922; EC 2.7.1.153]
PIK3CA (105730820): phosphatidylinositol 4,5-bisphosphate 3-kinase catalytic subunit alpha isoform isoform X1 [K00922; EC 2.7.1.153]
PIK3CD (105731758): phosphatidylinositol 4,5-bisphosphate 3-kinase catalytic subunit delta isoform isoform X1 [K00922; EC 2.7.1.153]
PTEN (105727582): phosphatidylinositol-3,4,5-trisphosphate 3-phosphatase and dual-specificity protein phosphatase PTEN [K01110; EC 3.1.3.16, 3.1.3.48, 3.1.3.67]
PLCG1 (105719128): 1-phosphatidylinositol 4,5-bisphosphate phosphodiesterase gamma-1 [K01116; EC 3.1.4.11]
NFKB1 (105706284): nuclear factor NF-kappa-B p105 subunit [K02580]
NFKBIB (105705960): NF-kappa-B inhibitor beta [K02581]
PIK3R3 (105705018): phosphatidylinositol 3-kinase regulatory subunit gamma isoform X1 [K02649]
PIK3R2 (105711016): phosphatidylinositol 3-kinase regulatory subunit beta isoform X1 [K02649]
PIK3R1 (105723946): phosphatidylinositol 3-kinase regulatory subunit alpha isoform X1 [K02649]
HRAS (105719851): (RefSeq) GTPase HRas [K02833]
CSNK2A2 (105713862): casein kinase II subunit alpha [K03097; EC 2.7.11.1]
CSNK2A1 (105719276): casein kinase II subunit alpha [K03097; EC 2.7.11.1]
CSNK2B (105706346): casein kinase II subunit beta [K03115]
105714894: casein kinase II subunit beta [K03115]
TRAF6 (105717285): (RefSeq) TNF receptor-associated factor 6 isoform X1 [K03175; EC 2.3.2.27]
PPP3CC (105705353): serine/threonine-protein phosphatase 2B catalytic subunit [K04348; EC 3.1.3.16]
PPP3CA (105706267): serine/threonine-protein phosphatase 2B catalytic subunit [K04348; EC 3.1.3.16]
PPP3CB (105722614): serine/threonine-protein phosphatase 2B catalytic subunit [K04348; EC 3.1.3.16]
RASGRP1 (105725805): RAS guanyl-releasing protein 1 [K04350]
EGF (105706249): epidermal growth factor [K04357]
EGFR (105721853): epidermal growth factor receptor [K04361; EC 2.7.10.1]
135271862: epidermal growth factor receptor [K04361; EC 2.7.10.1]
RAF1 (105730825): RAF proto-oncogene serine/threonine-protein kinase [K04366; EC 2.7.11.1]
MAP2K1 (105718717): mitogen-activated protein kinase kinase 1 [K04368; EC 2.7.12.2]
MAP2K2 (105706136): mitogen-activated protein kinase kinase 2 [K04369; EC 2.7.12.2]
MAPK3 (105725499): mitogen-activated protein kinase 1/3 [K04371; EC 2.7.11.24]
MAPK1 (105726903): mitogen-activated protein kinase 1/3 [K04371; EC 2.7.11.24]
FOS (105707245): (RefSeq) protein c-Fos [K04379]
MAP3K3 (105711209): mitogen-activated protein kinase kinase kinase 3 [K04421; EC 2.7.11.25]
MAP2K3 (105723626): dual specificity mitogen-activated protein kinase kinase 3 isoform X1 [K04432; EC 2.7.12.2]
MAP2K6 (105718182): dual specificity mitogen-activated protein kinase kinase 6 isoform X1 [K04433; EC 2.7.12.2]
MAPK11 (105704856): mitogen-activated protein kinase 11 [K04441; EC 2.7.11.24]
MAPK12 (105704869): mitogen-activated protein kinase 12 [K04441; EC 2.7.11.24]
MAPK13 (105723486): mitogen-activated protein kinase 13 isoform X1 [K04441; EC 2.7.11.24]
MAPK14 (105723513): mitogen-activated protein kinase 14 isoform X1 [K04441; EC 2.7.11.24]
NFATC1 (105731635): nuclear factor of activated T-cells, cytoplasmic 1 [K04446]
JAK2 (105718739): Janus kinase 2 [K04447; EC 2.7.10.2]
JUN (105710356): transcription factor AP-1 [K04448]
AKT3 (105711102): RAC serine/threonine-protein kinase [K04456; EC 2.7.11.1]
AKT2 (105723415): RAC serine/threonine-protein kinase [K04456; EC 2.7.11.1]
AKT1 (105730139): RAC serine/threonine-protein kinase [K04456; EC 2.7.11.1]
CHUK (105708229): inhibitor of nuclear factor kappa-B kinase subunit alpha [K04467; EC 2.7.11.10]
IFNG (105712036): interferon gamma [K04687]
105707993: ribosomal protein S6 kinase beta [K04688; EC 2.7.11.1]
RPS6KB1 (105712459): ribosomal protein S6 kinase beta [K04688; EC 2.7.11.1]
RPS6KB2 (105717614): ribosomal protein S6 kinase beta [K04688; EC 2.7.11.1]
STAT3 (105711264): signal transducer and activator of transcription 3 [K04692]
MYD88 (105719553): myeloid differentiation primary response protein MyD88 [K04729]
NFKBIA (105728554): (RefSeq) NF-kappa-B inhibitor alpha [K04734]
RELA (105724416): transcription factor p65 [K04735]
ALK (105733083): anaplastic lymphoma kinase [K05119; EC 2.7.10.1]
IFNGR1 (105732400): interferon gamma receptor 1 [K05132]
IFNGR2 (105713478): interferon gamma receptor 2 [K05133]
TIRAP (105729428): toll-interleukin 1 receptor (TIR) domain-containing adaptor protein [K05403]
TICAM2 (105707645): TRIF-related adaptor molecule [K05409]
PTPN6 (105731158): tyrosine-protein phosphatase non-receptor type 6 [K05697; EC 3.1.3.48]
TICAM1 (105706198): toll-like receptor adapter molecule 1 [K05842]
LCK (105709116): lymphocyte cell-specific protein tyrosine kinase [K05856; EC 2.7.10.2]
NFKBIE (105714686): NF-kappa-B inhibitor epsilon [K05872]
PPP3R2 (105727320): serine/threonine-protein phosphatase 2B regulatory subunit [K06268]
PPP3R1 (105733274): serine/threonine-protein phosphatase 2B regulatory subunit [K06268]
105729556: T-cell surface glycoprotein CD3 delta chain [K06450]
105729557: T-cell surface glycoprotein CD3 epsilon chain [K06451]
105729555: T-cell surface glycoprotein CD3 gamma chain [K06452]
CD247 (105711635): CD3Z antigen, zeta polypeptide [K06453]
CD4 (105731187): T-cell surface glycoprotein CD4 [K06454]
CD28 (105712901): CD28 antigen [K06470]
PDCD1 (105705514): programmed cell death protein 1 [K06744]
CD274 (105718732): programmed cell death 1 ligand 1 [K06745]
MTOR (105731780): (RefSeq) serine/threonine-protein kinase mTOR [K07203; EC 2.7.11.1]
IKBKB (105733545): inhibitor of nuclear factor kappa-B kinase subunit beta [K07209; EC 2.7.11.10]
IKBKG (105727270): inhibitor of nuclear factor kappa-B kinase subunit gamma [K07210]
PTPN11 (105728592): tyrosine-protein phosphatase non-receptor type 11 [K07293; EC 3.1.3.48]
LAT (105725422): linker for activation of T cells family member 1 [K07362]
KRAS (105720562): (RefSeq) GTPase KRas isoform X1 [K07827]
NRAS (105727008): (RefSeq) GTPase NRas isoform X1 [K07828]
105730743: GTPase HRas-like [K07828]
HIF1A (105708298): hypoxia-inducible factor 1 alpha [K08268]
BATF (105707313): ATF-like basic leucine zipper transcriptional factor [K09034]
BATF3 (105722240): ATF-like basic leucine zipper transcriptional factor [K09034]
BATF2 (105724450): ATF-like basic leucine zipper transcriptional factor [K09034]
TLR2 (105714556): (RefSeq) toll-like receptor 2 [K10159]
TLR4 (105731135): (RefSeq) toll-like receptor 4 isoform X1 [K10160]
105722888: toll-like receptor 9 [K10161]
TCRBV (105713675): T-cell receptor beta chain V region [K10785]
105713691: T-cell receptor beta chain V region [K10785]
JAK1 (105710272): Janus kinase 1 [K11217; EC 2.7.10.2]
STAT1 (105710132): signal transducer and activator of transcription 1 [K11220]
NFATC2 (105727522): nuclear factor of activated T-cells, cytoplasmic 2 [K17332]
NFATC3 (105706783): nuclear factor of activated T-cells, cytoplasmic 3 [K17333]
PRKCQ (105710900): protein kinase C theta type [K18052; EC 2.7.11.13]

This pathway is PD-L1 expression and PD-1 checkpoint pathway in cancer - Aotus nancymaae (Ma's night monkey).
KEGG pathway anan05235
Class: Human Diseases > Cancer: overview

Programmed cell death 1 (PD1) and its ligand (PDL1) are key regulatory physiological immune checkpoints that maintain self-tolerance in the organism by regulating the degree of activation of T and B  cells amongst other immune cell types. In solid tumors, the PD-1/PD-L1 inhibitory pathway can be (mis-)used to silence the immune system by increasing the expression of PD-L1 on the tumor cell surface. Up-regulation of PD-L1 is caused by activation of pro-survival pathways MAPK and PI3K/Akt as well as transcriptional factors HIF-1, STAT3 and NF-kappa B. The MAPK and PI3K signalling pathways are activated by gene mutations and growth factors. PD-L1 on tumor cells may then engage the PD-1 receptors resulting in suppression of T-cell mediated immune response. Therapeutic antibodies blocking the PD-1/PD-L1 pathway by targeting PD-L1 or PD-1 are highly effective in rescuing T cell anti-tumor effector functions.
